A KEGG organism pathway
Organism: Streptomyces spongiicola (Prokaryotes > Bacteria > Actinomycetota > Streptomyces)
Derived from the reference map by orthology, which does not show that the pathway is active here.

Reactions
  Pretetramid => 6-Methylpretetramide. S-Adenosyl-L-methionine + Pretetramid <=> S-Adenosyl-L-homocysteine + 6-Methylpretetramide (R09189, EC 2.1.1.-). Catalysed by C-methyltransferase: DDQ41_09755.
  (S)-Hemiketal => (S)-DNPA. (S)-Hemiketal <=> (S)-DNPA + H2O (R09308, EC 4.2.1.-). Catalysed by dehydratase: DDQ41_28830.

This pathway is Biosynthesis of type II polyketide products - Streptomyces spongiicola.
KEGG pathway sspo01057
Class: Metabolism > Metabolism of terpenoids and polyketides
